Lysine biosynthesis in Arcobacter sp. L
Subsystem of KBase model GCF_000284235.1, a genome-scale metabolic model of Arcobacter sp. L. It holds 10 reactions and 7 genes.
The model file names no subsystems; reactions are grouped by the subsystem or pathway that their identifiers have in BiGG, VMH, KEGG or MetaCyc, so a group may be only a fragment of its pathway.

1. rxn03012, EC 3.5.99.-
   L-2-Amino-6-oxopimelate → H2O + H+ + tetrahydrodipicolinate  (cytosol)
   KEGG R04336

2. Succinyl-CoA:2,3,4,5-tetrahydropyridine-2,6-dicarboxylate N-succinyltransferase, EC 2.3.1.117
   H2O + Succinyl-CoA + tetrahydrodipicolinate ⇌ CoA + N-Succinyl-L-2-amino-6-oxopimelate  (cytosol)
   Genes: ABLL_RS09110
   KEGG R04365

3. N-Succinyl-L-2,6-diaminoheptanedioate:2-oxoglutarate amino-transferase, EC 2.6.1.17
   2-Oxoglutarate + N-Succinyl-L-2,6-diaminopimelate ⇌ L-Glutamate + N-Succinyl-L-2-amino-6-oxopimelate  (cytosol)
   Genes: ABLL_RS09915
   KEGG R04475

4. acetyl-CoA:2-oxoglutarate C-acetyltransferase (thioester-hydrolysing, carboxymethyl forming), EC 2.3.3.14, 4.1.3.21
   H2O + Acetyl-CoA + 2-Oxoglutarate → CoA + H+ + Homocitrate  (cytosol)
   Genes: ABLL_RS00350
   KEGG R00271

5. N-Succinyl-LL-2,6-diaminoheptanedioate amidohydrolase, EC 3.5.1.18
   H2O + N-Succinyl-L-2,6-diaminopimelate ⇌ Succinate + LL-2,6-Diaminopimelate  (cytosol)
   Genes: ABLL_RS08635
   KEGG R02734

6. LL-2,6-Diaminoheptanedioate 2-epimerase, EC 5.1.1.7
   LL-2,6-Diaminopimelate ⇌ meso-2,6-Diaminopimelate  (cytosol)
   Genes: ABLL_RS00950
   KEGG R02735

7. UDP-N-acetylmuramoyl-L-alanyl-D-glutamate:(L)-meso-2,6-diaminoheptanedioate gamma-ligase (ADP-forming), EC 6.3.2.13
   ATP + meso-2,6-Diaminopimelate + UDP-N-acetylmuramoyl-L-alanyl-D-glutamate → ADP + Phosphate + H+ + UDP-N-acetylmuramoyl-L-alanyl-D-gamma-glutamyl-meso-2-6-diaminopimelate  (cytosol)
   Genes: ABLL_RS03340
   KEGG R02788

8. UDP-N-acetylmuramoyl-L-alanyl-D-glutamyl-meso-2,6-diaminoheptanedioate:D-alanyl-D-alanine ligase(ADP-forming), EC 6.3.2.10, 6.3.2.15
   ATP + Ala-Ala + UDP-N-acetylmuramoyl-L-alanyl-D-gamma-glutamyl-meso-2-6-diaminopimelate → ADP + Phosphate + H+ + UDP-N-acetylmuramoyl-L-alanyl-D-glutamyl-6-carboxy-L-lysyl-D-alanyl- D-alanine  (cytosol)
   KEGG R04617

9. meso-2,6-diaminoheptanedioate carboxy-lyase (L-lysine-forming), EC 4.1.1.20
   H+ + meso-2,6-Diaminopimelate → CO2 + L-Lysine  (cytosol)
   Genes: ABLL_RS13310
   KEGG R00451

10. 2,3,4,5-Tetrahydrodipicolinate:NADP+ oxidoreductase, EC 1.3.1.26
   NADPH + H+ + Dihydrodipicolinate → NADP + tetrahydrodipicolinate  (cytosol)
   KEGG R04199

Genes: ABLL_RS00950, ABLL_RS03340, ABLL_RS13310, ABLL_RS09915, ABLL_RS09110, ABLL_RS00350, ABLL_RS08635